Methane metabolism - Mycetocola zhujimingii
KEGG pathway myl00680
Organism: Mycetocola zhujimingii (Prokaryotes > Bacteria > Actinomycetota > Mycetocola)
The steps and any description are KEGG's general ones. This genome's genes are matched to them by orthology.
Class: Metabolism > Energy metabolism

## Formaldehyde assimilation, ribulose monophosphate pathway (module M00345, complete in this genome)
1. D-Ribulose 5-phosphate + Formaldehyde <=> D-arabino-Hex-3-ulose 6-phosphate (R05338, EC 4.1.2.43). Catalysed by 3-hexulose-6-phosphate synthase: C3E77_13395.
2. D-arabino-Hex-3-ulose 6-phosphate <=> D-Fructose 6-phosphate (R05339, EC 5.3.1.27). Catalysed by 6-phospho-3-hexuloisomerase: C3E77_13390.
3. D-Fructose 6-phosphate => D-Fructose 1,6-bisphosphate. ATP + D-Fructose 6-phosphate <=> ADP + D-Fructose 1,6-bisphosphate (R00756, EC 2.7.1.11). Catalysed by ATP-dependent phosphofructokinase / diphosphate-dependent phosphofructokinase: C3E77_04600.
4. D-Fructose 1,6-bisphosphate <=> D-Glyceraldehyde 3-phosphate. D-Fructose 1,6-bisphosphate <=> Glycerone phosphate + D-Glyceraldehyde 3-phosphate (R01068, EC 4.1.2.13). Catalysed by fructose-bisphosphate aldolase, class II: C3E77_10100, C3E77_11050.

## Serine biosynthesis, glycerate-3P => serine (module M00020, complete in this genome)
1. 3-Phospho-D-glycerate => 3-Phosphonooxypyruvate. 3-Phospho-D-glycerate + NAD+ <=> 3-Phosphonooxypyruvate + NADH + H+ (R01513, EC 1.1.1.95). Catalysed by D-3-phosphoglycerate dehydrogenase / 2-oxoglutarate reductase: C3E77_09360.
2. 3-Phosphonooxypyruvate => O-Phospho-L-serine. O-Phospho-L-serine + 2-Oxoglutarate <=> 3-Phosphonooxypyruvate + L-Glutamate (R04173, EC 2.6.1.52). Catalysed by phosphoserine aminotransferase: C3E77_10705.
3. O-Phospho-L-serine => L-Serine. O-Phospho-L-serine + H2O <=> L-Serine + Orthophosphate (R00582, EC 3.1.3.3). Catalysed by phosphoserine phosphatase: serB (C3E77_06920).

## Further reactions
  Glycine => L-Serine. 5,10-Methylenetetrahydrofolate + Glycine + H2O <=> Tetrahydrofolate + L-Serine (R00945, EC 2.1.2.1). Catalysed by glycine hydroxymethyltransferase: C3E77_11025.
  2-Phospho-D-glycerate <=> Phosphoenolpyruvate. 2-Phospho-D-glycerate <=> Phosphoenolpyruvate + H2O (R00658, EC 4.2.1.11). Catalysed by enolase 1/2/3: C3E77_10315.
  5,10-Methylenetetrahydromethanopterin => 5-Methyl-5,6,7,8-tetrahydromethanopterin. 5,10-Methylenetetrahydromethanopterin + Reduced coenzyme F420 <=> 5-Methyl-5,6,7,8-tetrahydromethanopterin + Coenzyme F420 (R04464, EC 1.5.98.2). Catalysed by 5,10-methylenetetrahydromethanopterin reductase: C3E77_14575.
  Acetate <=> Acetyl phosphate. ATP + Acetate <=> ADP + Acetyl phosphate (R00315, EC 2.7.2.1). Catalysed by acetate kinase: C3E77_02600.
  Acetyl phosphate <=> Acetyl-CoA. Acetyl-CoA + Orthophosphate <=> CoA + Acetyl phosphate (R00230, EC 2.3.1.8). Catalysed by phosphate acetyltransferase: C3E77_02595.
  Acetate <=> Acetyl-CoA. ATP + Acetate + CoA <=> AMP + Diphosphate + Acetyl-CoA (R00235, EC 6.2.1.1). Catalysed by acetyl-CoA synthetase: acs (C3E77_03135), acs (C3E77_13070).
  Coenzyme F420-0 => Coenzyme F420-1. Coenzyme F420-0 + GTP + L-Glutamate <=> Coenzyme F420-1 + GDP + Orthophosphate (R09399, EC 6.3.2.31). Catalysed by coenzyme F420-0:L-glutamate ligase / coenzyme F420-1:gamma-L-glutamate ligase: C3E77_12895.
  Coenzyme F420-1 => Coenzyme F420. Coenzyme F420-1 + GTP + L-Glutamate <=> Coenzyme F420 + GDP + Orthophosphate (R09400, EC 6.3.2.34). Catalysed by coenzyme F420-0:L-glutamate ligase / coenzyme F420-1:gamma-L-glutamate ligase: C3E77_12895.
  D-Fructose 1,6-bisphosphate => D-Fructose 6-phosphate. D-Fructose 1,6-bisphosphate + H2O <=> D-Fructose 6-phosphate + Orthophosphate (R00762, EC 3.1.3.11). Catalysed by fructose-1,6-bisphosphatase II: glpX (C3E77_10095).
  L-Serine => 5,10-Methylenetetrahydromethanopterin. L-Serine + 5,6,7,8-Tetrahydromethanopterin <=> 5,10-Methylenetetrahydromethanopterin + Glycine + H2O (R09099, EC 2.1.2.1). Catalysed by glycine hydroxymethyltransferase: C3E77_11025.
  2-Phospho-D-glycerate <=> 3-Phospho-D-glycerate (R01518, EC 5.4.2.11). Catalysed by 2,3-bisphosphoglycerate-dependent phosphoglycerate mutase: C3E77_10860.

## Modules complete in this genome
  Serine biosynthesis, glycerate-3P => serine (M00020)
  Formaldehyde assimilation, ribulose monophosphate pathway (M00345)
